Thiamine diphosphate biosynthesis in Siminovitchia fortis

Class: Cofactor biosynthesis. Proteins placed by automatic annotation (unreviewed entries).

Sub-pathway: thiamine phosphate from 4-amino-2-methyl-5-diphosphomethylpyrimidine and 4-methyl-5-(2-phosphoethyl)-thiazole
Step 1 of 1: thiamine phosphate synthase (EC 2.5.1.3). Genes: thiE (D4N35_011315, A0A443IQQ4)
  4-methyl-5-(2-phosphooxyethyl)-thiazole + 4-amino-2-methyl-5-(diphosphooxymethyl)pyrimidine + H(+) = thiamine phosphate + diphosphate [RHEA:22328]
  2-[(2R,5Z)-2-carboxy-4-methylthiazol-5(2H)-ylidene]ethyl phosphate + 4-amino-2-methyl-5-(diphosphooxymethyl)pyrimidine + 2 H(+) = thiamine phosphate + CO2 + diphosphate [RHEA:47844]
  2-(2-carboxy-4-methylthiazol-5-yl)ethyl phosphate + 4-amino-2-methyl-5-(diphosphooxymethyl)pyrimidine + 2 H(+) = thiamine phosphate + CO2 + diphosphate [RHEA:47848]

Not placed at a step:
Member: tRNA uracil 4-sulfurtransferase (EC 2.8.1.4). Genes: thiI (D4N35_012700, A0A443IPK8)
  [ThiI sulfur-carrier protein]-S-sulfanyl-L-cysteine + a uridine in tRNA + 2 reduced [2Fe-2S]-[ferredoxin] + ATP + H(+) = [ThiI sulfur-carrier protein]-L-cysteine + a 4-thiouridine in tRNA + 2 oxidized [2Fe-2S]-[ferredoxin] + AMP + diphosphate [RHEA:24176]
  [ThiS sulfur-carrier protein]-C-terminal Gly-Gly-AMP + S-sulfanyl-L-cysteinyl-[cysteine desulfurase] + AH2 = [ThiS sulfur-carrier protein]-C-terminal-Gly-aminoethanethioate + L-cysteinyl-[cysteine desulfurase] + A + AMP + 2 H(+) [RHEA:43340]
Member: thiazole synthase (EC 2.8.1.10). Genes: thiG (D4N35_012835, A0A443INJ3)
  [ThiS sulfur-carrier protein]-C-terminal-Gly-aminoethanethioate + 2-iminoacetate + 1-deoxy-D-xylulose 5-phosphate = [ThiS sulfur-carrier protein]-C-terminal Gly-Gly + 2-[(2R,5Z)-2-carboxy-4-methylthiazol-5(2H)-ylidene]ethyl phosphate + 2 H2O + H(+) [RHEA:26297]
Member: aminopyrimidine aminohydrolase (EC 3.5.99.2). Genes: tenA (D4N35_011305, A0A443IQK9)
  4-amino-5-aminomethyl-2-methylpyrimidine + H2O = 4-amino-5-hydroxymethyl-2-methylpyrimidine + NH4(+) [RHEA:31799]
  thiamine + H2O = 5-(2-hydroxyethyl)-4-methylthiazole + 4-amino-5-hydroxymethyl-2-methylpyrimidine + H(+) [RHEA:17509]
